# Vesicle trafficking > post-Golgi trafficking > clathrin coated vesicle (CCV) machinery > CCV accessory factor activities > regulatory protein (MTV1)

Organism: Erigeron canadensis
Source: MapMan bin assignment (PLAZA 5.0)

Genes assigned to this bin (1):
- ECA248G2833

Identifier: 22.3.1.8.3
Parent bin: Vesicle trafficking > post-Golgi trafficking > clathrin coated vesicle (CCV) machinery > CCV accessory factor activities
